Clusters of the STRING functional association network
Organism: Rosa chinensis
Each line gives the genes, then the name.

A0A2P6P1W8, A0A2P6P2I9, A0A2P6P707, A0A2P6PCH1, A0A2P6PFZ8, A0A2P6PH58, A0A2P6PHD3, A0A2P6PJY2, A0A2P6PSQ7, A0A2P6PZ64, A0A2P6PZ66, A0A2P6PZ73, A0A2P6Q6H9, A0A2P6QJF3, A0A2P6QSQ6, A0A2P6R6H0, A0A2P6R8G1, A0A2P6R9D9, A0A2P6RB22, A0A2P6RH80, A0A2P6RNU7, A0A2P6RPI7, A0A2P6RQ33, A0A2P6RQ48, A0A2P6RRV4, A0A2P6RYW3, A0A2P6S0P4, A0A2P6S4N5, A0A2P6S5F8, A0A2P6SAH1, A0A2P6SEL9, A0A2P6SID0, A0A2P6SN61, A0A2P6SPM1 -> Tubulin, and Microtubule plus-end binding
A0A2P6P1W8, A0A2P6P2I9, A0A2P6P707, A0A2P6PCH1, A0A2P6PFZ8, A0A2P6PH58, A0A2P6PJY2, A0A2P6PSQ7, A0A2P6PZ73, A0A2P6Q6H9, A0A2P6QJF3, A0A2P6R6H0, A0A2P6R9D9, A0A2P6RB22, A0A2P6RH80, A0A2P6RNU7, A0A2P6RPI7, A0A2P6RQ33, A0A2P6RQ48, A0A2P6RRV4, A0A2P6S0P4, A0A2P6S4N5, A0A2P6S5F8, A0A2P6SEL9, A0A2P6SN61, A0A2P6SPM1 -> Tubulin, and Microtubule plus-end binding
A0A2P6P1W8, A0A2P6P2I9, A0A2P6P707, A0A2P6PCH1, A0A2P6PFZ8, A0A2P6PH58, A0A2P6PJY2, A0A2P6PSQ7, A0A2P6PZ73, A0A2P6Q6H9, A0A2P6QJF3, A0A2P6R6H0, A0A2P6RH80, A0A2P6RNU7, A0A2P6RPI7, A0A2P6RQ33, A0A2P6RQ48, A0A2P6S5F8, A0A2P6SEL9, A0A2P6SPM1 -> Tubulin, and Microtubule plus-end binding
A0A2P6P1W8, A0A2P6P707, A0A2P6PH58, A0A2P6PJY2, A0A2P6RNU7, A0A2P6RPI7, A0A2P6SPM1 -> Tubulin, C-terminal, and Microtubule plus end polymerase
A0A2P6P2I9, A0A2P6PZ73, A0A2P6QJF3, A0A2P6RH80, A0A2P6RQ48, A0A2P6S5F8 -> Tubulin, C-terminal, and EB1, C-terminal
A0A2P6PHD3, A0A2P6PZ64, A0A2P6PZ66, A0A2P6QSQ6, A0A2P6R8G1, A0A2P6RYW3, A0A2P6SAH1, A0A2P6SID0 -> Centriole, and Structural constituent of cytoskeleton
A0A2P6P1P2, A0A2P6R5Q1, A0A2P6R650, A0A2P6RHC6, A0A2P6SKV9 -> Mixed, incl. Serine-threonine protein phosphatase, N-terminal, and Collagen formation
A0A2P6P2B1, A0A2P6P4X0, A0A2P6P4Z4, A0A2P6P6E0, A0A2P6PC24, A0A2P6PI67, A0A2P6Q158, A0A2P6Q3H6, A0A2P6QAU5, A0A2P6QBE8, A0A2P6QMX8, A0A2P6QMY6, A0A2P6QMZ8, A0A2P6QSB5, A0A2P6QSC0, A0A2P6QYI9, A0A2P6R3F6, A0A2P6R3U6, A0A2P6R431, A0A2P6R720, A0A2P6R9J8, A0A2P6RDD9, A0A2P6RH55, A0A2P6RJE3, A0A2P6RND2, A0A2P6RWY7, A0A2P6S3D3, A0A2P6SFX4, A0A2P6SIA3, A0A2P6SJV0 -> Dynein complex, and Trichome birefringence-like family
A0A2P6P4X0, A0A2P6P6E0, A0A2P6PC24, A0A2P6PI67, A0A2P6Q3H6, A0A2P6QAU5, A0A2P6QBE8, A0A2P6QMX8, A0A2P6QMY6, A0A2P6QMZ8, A0A2P6QSB5, A0A2P6QYI9, A0A2P6R3F6, A0A2P6R3U6, A0A2P6R431, A0A2P6R720, A0A2P6R9J8, A0A2P6RDD9, A0A2P6RH55, A0A2P6RJE3, A0A2P6RND2, A0A2P6S3D3, A0A2P6SFX4, A0A2P6SIA3, A0A2P6SJV0 -> Dynein complex, and Trichome birefringence-like family
A0A2P6P4X0, A0A2P6P6E0, A0A2P6PC24, A0A2P6PI67, A0A2P6QAU5, A0A2P6QBE8, A0A2P6QMX8, A0A2P6QMY6, A0A2P6QMZ8, A0A2P6QYI9, A0A2P6R3F6, A0A2P6R3U6, A0A2P6R431, A0A2P6R9J8, A0A2P6RH55, A0A2P6RJE3, A0A2P6S3D3, A0A2P6SIA3, A0A2P6SJV0 -> Dynein complex, and Trichome birefringence-like family
A0A2P6P4X0, A0A2P6P6E0, A0A2P6QAU5, A0A2P6QMX8, A0A2P6QMZ8, A0A2P6QYI9, A0A2P6R3F6, A0A2P6R3U6, A0A2P6R431, A0A2P6RJE3, A0A2P6S3D3, A0A2P6SIA3, A0A2P6SJV0 -> Mixed, incl. Dynein complex, and Microtubule sliding
A0A2P6P4X0, A0A2P6P6E0, A0A2P6QAU5, A0A2P6QMX8, A0A2P6QMZ8, A0A2P6RJE3 -> Mixed, incl. Dynein, and Microtubule sliding
A0A2P6P4D9, A0A2P6PQX2, A0A2P6PSM8, A0A2P6PZ29, A0A2P6Q3L4, A0A2P6QEQ4, A0A2P6SNZ9 -> Mixed, incl. Cysteine alpha-hairpin motif superfamily, and Regulation of starch biosynthetic process
A0A2P6P1V2, A0A2P6PAP4, A0A2P6PCB7, A0A2P6PJD1, A0A2P6PTY5, A0A2P6PUP5, A0A2P6PUV4, A0A2P6PVH0, A0A2P6PX12, A0A2P6QAB1, A0A2P6QBC6, A0A2P6QBD6, A0A2P6QCZ0, A0A2P6QRS9, A0A2P6QUZ9, A0A2P6QWK3, A0A2P6QWV9, A0A2P6QXW4, A0A2P6QZE7, A0A2P6R4S5, A0A2P6R5Q6, A0A2P6RL70, A0A2P6RUY4, A0A2P6RWT4, A0A2P6S175, A0A2P6S783, A0A2P6S9A2, A0A2P6SIP0, A0A2P6SIR6 -> Mixed, incl. Microfilament motor activity, and Rab subfamily of small GTPases
A0A2P6PAP4, A0A2P6PCB7, A0A2P6PTY5, A0A2P6PUP5, A0A2P6PUV4, A0A2P6PVH0, A0A2P6QAB1, A0A2P6QBC6, A0A2P6QBD6, A0A2P6QCZ0, A0A2P6QRS9, A0A2P6QUZ9, A0A2P6QWK3, A0A2P6QWV9, A0A2P6QZE7, A0A2P6R4S5, A0A2P6RL70, A0A2P6RUY4, A0A2P6RWT4, A0A2P6S175, A0A2P6S783, A0A2P6S9A2, A0A2P6SIR6 -> Myosin, and Small GTPase
A0A2P6PAP4, A0A2P6PCB7, A0A2P6PTY5, A0A2P6PUV4, A0A2P6PVH0, A0A2P6QAB1, A0A2P6QBC6, A0A2P6QBD6, A0A2P6QCZ0, A0A2P6QWK3, A0A2P6QWV9, A0A2P6QZE7, A0A2P6R4S5, A0A2P6RL70, A0A2P6RUY4, A0A2P6S9A2, A0A2P6SIR6 -> Mixed, incl. Myosin, and Ras family
A0A2P6PAP4, A0A2P6PUV4, A0A2P6QCZ0, A0A2P6QWK3, A0A2P6QWV9, A0A2P6QZE7, A0A2P6R4S5, A0A2P6RL70, A0A2P6RUY4, A0A2P6SIR6 -> Mixed, incl. Ras family, and Regulation of establishment or maintenance of cell polarity
A0A2P6PUV4, A0A2P6QCZ0, A0A2P6QZE7, A0A2P6RL70, A0A2P6SIR6 -> Mixed, incl. Cilium, and FERM/acyl-CoA-binding protein superfamily
A0A2P6P2N7, A0A2P6P3F4, A0A2P6P7Y7, A0A2P6PB81, A0A2P6PI54, A0A2P6PJU5, A0A2P6PVP5, A0A2P6PXJ9, A0A2P6PYH1, A0A2P6PZ90, A0A2P6QBX7, A0A2P6QGX1, A0A2P6QLA9, A0A2P6QLT6, A0A2P6QPU0, A0A2P6QUD9, A0A2P6QZD0, A0A2P6R2U5, A0A2P6R347, A0A2P6R3S0, A0A2P6R9E7, A0A2P6RB17, A0A2P6RBK0, A0A2P6RE17, A0A2P6RE20, A0A2P6RMR9, A0A2P6RRE1, A0A2P6RTD5, A0A2P6RWV6, A0A2P6S7D1, A0A2P6S7I1, A0A2P6S9U3, A0A2P6SCJ5, A0A2P6SCW3, A0A2P6SG48, A0A2P6SJV8 -> Calcium-dependent protein kinase activity, and EF-hand, calcium binding motif
A0A2P6P2N7, A0A2P6P3F4, A0A2P6P7Y7, A0A2P6PB81, A0A2P6PI54, A0A2P6PJU5, A0A2P6PVP5, A0A2P6PXJ9, A0A2P6PYH1, A0A2P6PZ90, A0A2P6QBX7, A0A2P6QGX1, A0A2P6QPU0, A0A2P6QUD9, A0A2P6QZD0, A0A2P6R2U5, A0A2P6R9E7, A0A2P6RB17, A0A2P6RBK0, A0A2P6RE17, A0A2P6RE20, A0A2P6RMR9, A0A2P6RWV6, A0A2P6S7D1, A0A2P6S7I1, A0A2P6S9U3, A0A2P6SCJ5, A0A2P6SCW3, A0A2P6SG48, A0A2P6SJV8 -> Calcium-dependent protein kinase activity, and EF-hand, calcium binding motif
A0A2P6P2N7, A0A2P6P7Y7, A0A2P6PI54, A0A2P6PJU5, A0A2P6PVP5, A0A2P6PXJ9, A0A2P6PYH1, A0A2P6QBX7, A0A2P6QGX1, A0A2P6QPU0, A0A2P6QZD0, A0A2P6R2U5, A0A2P6R9E7, A0A2P6RB17, A0A2P6RBK0, A0A2P6RE17, A0A2P6RE20, A0A2P6RMR9, A0A2P6S7I1, A0A2P6S9U3, A0A2P6SJV8 -> Calcium-dependent protein kinase activity, and EF-hand, calcium binding motif
A0A2P6P2N7, A0A2P6P7Y7, A0A2P6PI54, A0A2P6PXJ9, A0A2P6QBX7, A0A2P6QGX1, A0A2P6QPU0, A0A2P6QZD0, A0A2P6R2U5, A0A2P6RB17, A0A2P6RE17, A0A2P6SJV8 -> Mixed, incl. EF-hand domain, and Phosphatidylinositol signaling system
A0A2P6P7Y7, A0A2P6PI54, A0A2P6PXJ9, A0A2P6QBX7, A0A2P6QPU0, A0A2P6R2U5, A0A2P6RB17 -> EF-hand domain, and EF-hand, calcium binding motif
A0A2P6P2N7, A0A2P6QGX1, A0A2P6QZD0, A0A2P6RE17, A0A2P6SJV8 -> Phosphatidylinositol signaling system, and Calcium-dependent protein kinase activity
A0A2P6PJU5, A0A2P6PVP5, A0A2P6R9E7, A0A2P6RBK0, A0A2P6S9U3 -> Mixed, incl. Detection of calcium ion, and Ribosomal protein S8
A0A2P6PB81, A0A2P6QUD9, A0A2P6RWV6, A0A2P6S7D1, A0A2P6SCW3 -> Mixed, incl. Regulation of nitric oxide metabolic process, and Protein localization to Golgi membrane
A0A2P6QLA9, A0A2P6R347, A0A2P6R3S0, A0A2P6RRE1, A0A2P6RTD5 -> PAC motif, and EF-hand, calcium binding motif
A0A2P6P645, A0A2P6PSP4, A0A2P6PSS7, A0A2P6PW51, A0A2P6PZX7, A0A2P6Q0D6, A0A2P6Q0F9, A0A2P6QC02, A0A2P6QC10, A0A2P6QC13, A0A2P6QVD5, A0A2P6RG36, A0A2P6RGQ7, A0A2P6RI43, A0A2P6RNG7, A0A2P6RSG1, A0A2P6RV25, A0A2P6S0K0 -> EF hand, and Protein MAINTENANCE OF MERISTEMS-like
A0A2P6P645, A0A2P6PSP4, A0A2P6PSS7, A0A2P6PW51, A0A2P6PZX7, A0A2P6Q0D6, A0A2P6Q0F9, A0A2P6QC10, A0A2P6QC13, A0A2P6RG36, A0A2P6RNG7, A0A2P6RV25, A0A2P6S0K0 -> EF hand, and Protein MAINTENANCE OF MERISTEMS-like
A0A2P6P1Y0, A0A2P6P361, A0A2P6P363, A0A2P6P4U0, A0A2P6PA14, A0A2P6PJL1, A0A2P6PLV6, A0A2P6PLX9, A0A2P6PP34, A0A2P6PPR3, A0A2P6PRH7, A0A2P6PX87, A0A2P6PZU9, A0A2P6Q786, A0A2P6Q7T5, A0A2P6QA66, A0A2P6QCY1, A0A2P6QHQ6, A0A2P6QI98, A0A2P6QL98, A0A2P6QRD4, A0A2P6QRU8, A0A2P6QRW4, A0A2P6QWG3, A0A2P6R152, A0A2P6R2C6, A0A2P6R4N3, A0A2P6R4U7, A0A2P6R5C0, A0A2P6R5D4, A0A2P6R782, A0A2P6R9T1, A0A2P6RC57, A0A2P6RC65, A0A2P6RDH2, A0A2P6RJF5, A0A2P6RNE6, A0A2P6RPK8, A0A2P6RR65, A0A2P6RUF5, A0A2P6RYK0, A0A2P6RZW6, A0A2P6S1Q7, A0A2P6S3Q4, A0A2P6S6K3, A0A2P6S6K6, A0A2P6S7Q2, A0A2P6S8L3, A0A2P6S938, A0A2P6S949, A0A2P6S974, A0A2P6SAH7, A0A2P6SAY0, A0A2P6SE74, A0A2P6SF62, A0A2P6SI41, A0A2P6SJD0, A0A2P6SLK9, A0A2P6SLL9 -> Regulation of actin filament length, and RHO GTPases Activate WASPs and WAVEs
A0A2P6PA14, A0A2P6PJL1, A0A2P6PLV6, A0A2P6PLX9, A0A2P6Q786, A0A2P6Q7T5, A0A2P6QHQ6, A0A2P6QL98, A0A2P6QRW4, A0A2P6QWG3, A0A2P6R152, A0A2P6R4N3, A0A2P6R4U7, A0A2P6R5C0, A0A2P6R5D4, A0A2P6RJF5, A0A2P6RPK8, A0A2P6RZW6, A0A2P6S6K3, A0A2P6S6K6, A0A2P6S7Q2, A0A2P6SAY0, A0A2P6SF62, A0A2P6SI41, A0A2P6SJD0, A0A2P6SLK9, A0A2P6SLL9 -> RHO GTPases Activate WASPs and WAVEs, and Actin filament polymerization
A0A2P6PJL1, A0A2P6PLV6, A0A2P6PLX9, A0A2P6Q7T5, A0A2P6QHQ6, A0A2P6QL98, A0A2P6QWG3, A0A2P6R152, A0A2P6RZW6, A0A2P6S6K3, A0A2P6S6K6, A0A2P6S7Q2, A0A2P6SAY0, A0A2P6SF62, A0A2P6SJD0, A0A2P6SLK9, A0A2P6SLL9 -> Arp2/3 complex-mediated actin nucleation
A0A2P6PJL1, A0A2P6PLX9, A0A2P6Q7T5, A0A2P6QHQ6, A0A2P6QWG3, A0A2P6R152, A0A2P6RZW6, A0A2P6S6K3, A0A2P6S6K6, A0A2P6SF62, A0A2P6SJD0, A0A2P6SLK9 -> Arp2/3 complex-mediated actin nucleation
A0A2P6Q7T5, A0A2P6QHQ6, A0A2P6QWG3, A0A2P6RZW6, A0A2P6SF62 -> Arp2/3 protein complex
A0A2P6Q786, A0A2P6R4U7, A0A2P6R5C0, A0A2P6R5D4, A0A2P6RPK8, A0A2P6SI41 -> SCAR complex, and SH3 domain binding
A0A2P6P4E0, A0A2P6PVX2, A0A2P6QXL8, A0A2P6R645, A0A2P6R657, A0A2P6REQ9, A0A2P6RG31, A0A2P6RN61, A0A2P6S212, A0A2P6SB36, A0A2P6SB55, A0A2P6SK92 -> Mixed, incl. Ribosomal protein L28/L40, mitochondrial, and 39S ribosomal protein L46, mitochondrial
A0A2P6P1Y0, A0A2P6P361, A0A2P6P363, A0A2P6P4U0, A0A2P6PP34, A0A2P6PPR3, A0A2P6PRH7, A0A2P6PX87, A0A2P6PZU9, A0A2P6QA66, A0A2P6QCY1, A0A2P6QI98, A0A2P6R2C6, A0A2P6R782, A0A2P6R9T1, A0A2P6RC57, A0A2P6RC65, A0A2P6RNE6, A0A2P6RUF5, A0A2P6RYK0, A0A2P6S1Q7, A0A2P6S3Q4, A0A2P6S8L3, A0A2P6S938, A0A2P6S949, A0A2P6S974, A0A2P6SAH7, A0A2P6SE74 -> Mixed, incl. Regulation of actin filament depolymerization, and UDP-arabinopyranose mutase activity
A0A2P6QXL8, A0A2P6R645, A0A2P6RN61, A0A2P6SB36, A0A2P6SK92 -> Mixed, incl. Ribosomal protein L14P, bacterial-type, and Ribosomal protein L28/L40, mitochondrial
A0A2P6P1Y0, A0A2P6P361, A0A2P6P363, A0A2P6P4U0, A0A2P6PPR3, A0A2P6PRH7, A0A2P6PX87, A0A2P6PZU9, A0A2P6QCY1, A0A2P6R2C6, A0A2P6R782, A0A2P6R9T1, A0A2P6RC65, A0A2P6RUF5, A0A2P6RYK0, A0A2P6S1Q7, A0A2P6S3Q4, A0A2P6S938, A0A2P6S949, A0A2P6S974, A0A2P6SAH7 -> Regulation of actin filament depolymerization, and UDP-arabinopyranose mutase activity
A0A2P6P1Y0, A0A2P6P361, A0A2P6P4U0, A0A2P6PPR3, A0A2P6PRH7, A0A2P6PX87, A0A2P6R782, A0A2P6R9T1, A0A2P6RC65, A0A2P6RYK0, A0A2P6S1Q7, A0A2P6S3Q4, A0A2P6S938, A0A2P6S949, A0A2P6S974, A0A2P6SAH7 -> Actin capping, and Reversibly glycosylated polypeptide
